Organism: Papio anubis. Proteins placed by automatic annotation (unreviewed entries).

Member: succinate-semialdehyde dehydrogenase (NAD(+)) (EC 1.2.1.24); succinate-semialdehyde dehydrogenase [NAD(P)(+)] (EC 1.2.1.16). Genes: ENSPANG00000013805.3 (A0A096NLC1)
  succinate semialdehyde + NAD(+) + H2O = succinate + NADH + 2 H(+) [RHEA:13217]

Pathway: 4-aminobutanoate degradation (amino-acid degradation) in Papio anubis.
